# Cysteine and methionine metabolism - Hydrogenophaga taeniospiralis
KEGG pathway htn00270
Organism: Hydrogenophaga taeniospiralis (Prokaryotes > Bacteria > Betaproteobacteria > Hydrogenophaga)
The steps and any description are KEGG's general ones. This genome's genes are matched to them by orthology.
Class: Metabolism > Amino acid metabolism

## Cysteine biosynthesis, serine => cysteine (module M00021, complete in this genome)
Step 1: L-Serine <=> O-Acetyl-L-serine. L-Serine + Acetyl-CoA <=> O-Acetyl-L-serine + CoA (R00586, EC 2.3.1.30). Catalysed by serine O-acetyltransferase: cysE (KI616_07785), cysE (KI616_19150).
Step 2: O-Acetyl-L-serine + Hydrogen sulfide => L-Cysteine. O-Acetyl-L-serine + Hydrogen sulfide <=> L-Cysteine + Acetate (R00897, EC 2.5.1.47). Catalysed by cysteine synthase: cysK (KI616_13475), KI616_18460.

## Methionine biosynthesis, aspartate => homoserine => methionine (module M00017, partly present)
Step 1: L-Aspartate => 4-Phospho-L-aspartate. ATP + L-Aspartate <=> ADP + 4-Phospho-L-aspartate (R00480, EC 2.7.2.4). Catalysed by aspartate kinase: KI616_10655.
Step 2: 4-Phospho-L-aspartate => L-Aspartate 4-semialdehyde. L-Aspartate 4-semialdehyde + Orthophosphate + NADP+ <=> 4-Phospho-L-aspartate + NADPH + H+ (R02291, EC 1.2.1.11). Catalysed by aspartate-semialdehyde dehydrogenase: asd (KI616_19880).
Step 3: L-Aspartate 4-semialdehyde <=> L-Homoserine. L-Homoserine + NAD+ <=> L-Aspartate 4-semialdehyde + NADH + H+ (R01773, EC 1.1.1.3). Catalysed by homoserine dehydrogenase: KI616_14615. Alternatively: L-Homoserine + NADP+ <=> L-Aspartate 4-semialdehyde + NADPH + H+ (R01775, EC 1.1.1.3). Catalysed by homoserine dehydrogenase: KI616_14615.
Step 4: L-Homoserine <=> O-Succinyl-L-homoserine. Succinyl-CoA + L-Homoserine <=> CoA + O-Succinyl-L-homoserine (R01777, EC 2.3.1.46). Catalysed by homoserine O-acetyltransferase/O-succinyltransferase: KI616_26765.
Step 5: O-Succinyl-L-homoserine => L-Cystathionine. Reaction R03260. No gene is listed for this step.
Step 6: From the product of step 3: L-Homoserine => O-Phospho-L-homoserine. Reaction R01771. No gene is listed for this step.
Step 7: O-Phospho-L-homoserine => L-Cystathionine. Reaction R13363. No gene is listed for this step.
Step 8: L-Cystathionine => L-Homocysteine. L-Cystathionine + H2O <=> L-Homocysteine + Ammonia + Pyruvate (R01286, EC 4.4.1.13). Catalysed by cysteine-S-conjugate beta-lyase: KI616_11625.
Step 9: L-Homocysteine => L-Methionine. 5-Methyltetrahydrofolate + L-Homocysteine <=> Tetrahydrofolate + L-Methionine (R00946, EC 2.1.1.13). Catalysed by 5-methyltetrahydrofolate--homocysteine methyltransferase: KI616_00930, metH (KI616_01120).

## Methionine degradation (module M00035, partly present)
Step 1: L-Methionine => S-Adenosyl-L-methionine. Orthophosphate + Diphosphate + S-Adenosyl-L-methionine <=> ATP + L-Methionine + H2O (R00177, EC 2.5.1.6). Catalysed by S-adenosylmethionine synthetase: metK (KI616_06250).
Step 2: S-Adenosyl-L-methionine => S-Adenosyl-L-homocysteine. Reaction R04858. No gene is listed for this step.
Step 3: S-Adenosyl-L-homocysteine => L-Homocysteine. S-Adenosyl-L-homocysteine + H2O <=> Adenosine + L-Homocysteine (R00192, EC 3.13.2.1). Catalysed by adenosylhomocysteinase: ahcY (KI616_04035).
Step 4: L-Serine + L-Homocysteine => L-Cystathionine. Reaction R01290. No gene is listed for this step.

## Further reactions
  S-Adenosylmethioninamine => 5'-Methylthioadenosine. S-Adenosylmethioninamine + Putrescine <=> 5'-Methylthioadenosine + Spermidine (R01920, EC 2.5.1.16). Catalysed by spermidine synthase: KI616_01435.
  5'-Methylthioadenosine => 5-Methylthio-D-ribose. 5'-Methylthioadenosine + H2O <=> Adenine + 5-Methylthio-D-ribose (R01401, EC 3.2.2.9). Catalysed by adenosylhomocysteine nucleosidase: KI616_24830.
  5'-Methylthioadenosine => S-Methyl-5-thio-D-ribose 1-phosphate. 5'-Methylthioadenosine + Orthophosphate <=> Adenine + S-Methyl-5-thio-D-ribose 1-phosphate (R01402, EC 2.4.2.28). Catalysed by purine-nucleoside/S-methyl-5'-thioadenosine phosphorylase / adenosine deaminase: pgeF (KI616_14210).
  4-Methylthio-2-oxobutanoic acid => L-Methionine. 4-Methylthio-2-oxobutanoic acid + L-Glutamate <=> L-Methionine + 2-Oxoglutarate (R07396, EC 2.6.1.57). Catalysed by aromatic-amino-acid transaminase: KI616_14050.
  S-Adenosyl-L-homocysteine => S-Ribosyl-L-homocysteine. S-Adenosyl-L-homocysteine + H2O <=> S-Ribosyl-L-homocysteine + Adenine (R00194, EC 3.2.2.9). Catalysed by adenosylhomocysteine nucleosidase: KI616_24830.
  Methanethiol => L-Methionine. O-Acetyl-L-homoserine + Methanethiol <=> L-Methionine + Acetate (R00651, EC 2.5.1.49). Catalysed by O-acetylhomoserine (thiol)-lyase: KI616_00090, KI616_04055, KI616_09650.
  L-Homoserine => O-Acetyl-L-homoserine. Acetyl-CoA + L-Homoserine <=> CoA + O-Acetyl-L-homoserine (R01776, EC 2.3.1.31). Catalysed by homoserine O-acetyltransferase/O-succinyltransferase: KI616_26765.
  O-Acetyl-L-homoserine => L-Homocysteine. O-Acetyl-L-homoserine + Hydrogen sulfide <=> L-Homocysteine + Acetate (R01287, EC 2.5.1.49). Catalysed by O-acetylhomoserine (thiol)-lyase: KI616_00090, KI616_04055, KI616_09650.
  O-Acetyl-L-homoserine => L-Homocysteine. O-Acetyl-L-homoserine + Thiosulfate + Thioredoxin + H+ <=> L-Homocysteine + Sulfite + Thioredoxin disulfide + Acetate (R02026). Catalysed by O-acetylhomoserine (thiol)-lyase: KI616_00090, KI616_04055, KI616_09650.
  2-Oxobutanoate <=> (S)-2-Aminobutanoate. (S)-2-Aminobutanoate + 2-Oxoglutarate <=> 2-Oxobutanoate + L-Glutamate (R10991, EC 2.6.1.42). Catalysed by branched-chain amino acid aminotransferase: KI616_01795.
  (S)-2-Aminobutanoate => gamma-L-Glutamyl-L-2-aminobutyrate. ATP + L-Glutamate + (S)-2-Aminobutanoate <=> ADP + Orthophosphate + gamma-L-Glutamyl-L-2-aminobutyrate (R10993, EC 6.3.2.2). Catalysed by glutamate---cysteine ligase: gshA (KI616_17380), gshA (KI616_24700).
  gamma-L-Glutamyl-L-2-aminobutyrate => Ophthalmate. ATP + gamma-L-Glutamyl-L-2-aminobutyrate + Glycine <=> ADP + Orthophosphate + Ophthalmate (R10994, EC 6.3.2.3). Catalysed by glutathione synthase: gshB (KI616_24685).
  O-Succinyl-L-homoserine => L-Homocysteine. O-Succinyl-L-homoserine + Hydrogen sulfide <=> L-Homocysteine + Succinate (R01288, EC 2.5.1.-). Catalysed by O-succinylhomoserine sulfhydrylase: KI616_08305.
  L-Cysteine <=> Pyruvate. L-Cysteine + H2O <=> Hydrogen sulfide + Pyruvate + Ammonia (R00782, EC 4.4.1.13). Catalysed by cysteine-S-conjugate beta-lyase: KI616_11625.
  Mercaptopyruvate => Pyruvate. Mercaptopyruvate + Thioredoxin <=> Hydrogen sulfide + Pyruvate + Thioredoxin disulfide (R03105, EC 2.8.1.2). Catalysed by thiosulfate/3-mercaptopyruvate sulfurtransferase: KI616_01055, KI616_16455.
  L-Cystine => Thiocysteine. L-Cystine + H2O <=> Pyruvate + Ammonia + Thiocysteine (R02408, EC 4.4.1.13). Catalysed by cysteine-S-conjugate beta-lyase: KI616_11625.
  L-Serine => Dehydroalanine. L-Serine <=> Dehydroalanine + H2O (R00590, EC 4.3.1.17). Catalysed by L-serine dehydratase: KI616_23480.
  O-Phospho-L-serine <=> 3-Phosphonooxypyruvate. O-Phospho-L-serine + 2-Oxoglutarate <=> 3-Phosphonooxypyruvate + L-Glutamate (R04173, EC 2.6.1.52). Catalysed by phosphoserine aminotransferase: serC (KI616_09460).
  3-Phosphonooxypyruvate <=> 3-Phospho-D-glycerate. 3-Phospho-D-glycerate + NAD+ <=> 3-Phosphonooxypyruvate + NADH + H+ (R01513, EC 1.1.1.95). Catalysed by D-3-phosphoglycerate dehydrogenase / 2-oxoglutarate reductase: KI616_12500, serA (KI616_19020).
  O-Phospho-L-serine => L-Cysteine. O-Phospho-L-serine + Hydrogen sulfide <=> L-Cysteine + Orthophosphate (R07274, EC 2.5.1.47). Catalysed by cysteine synthase: cysK, KI616_18460.
  1-Aminocyclopropane-1-carboxylate => 2-Oxobutanoate. 1-Aminocyclopropane-1-carboxylate + H2O <=> 2-Oxobutanoate + Ammonia (R00997, EC 3.5.99.7). Catalysed by 1-aminocyclopropane-1-carboxylate deaminase: KI616_20725.
  O-Acetyl-L-serine => S-Sulfo-L-cysteine. O-Acetyl-L-serine + Thiosulfate <=> S-Sulfo-L-cysteine + Acetate (R03132, EC 2.5.1.144). Catalysed by S-sulfo-L-cysteine synthase (O-acetyl-L-serine-dependent): cysM (KI616_22760).
  (2R)-3-Sulfolactate <=> 3-Sulfopyruvate. (2R)-3-Sulfolactate + NAD+ <=> 3-Sulfopyruvate + NADH + H+ (R07136, EC 1.1.1.37). Catalysed by malate dehydrogenase: KI616_19815.

## Modules complete in this genome
  Cysteine biosynthesis, serine => cysteine (M00021)
